Organism: Thermomonospora cellulosilytica. Proteins placed by automatic annotation (unreviewed entries).

Sub-pathway: AMP from IMP
Step 1 of 2: adenylosuccinate synthase (EC 6.3.4.4). Genes: purA (HNR21_001303, A0A7W3MV38), purA (HNR21_005654, A0A7W3N3I5)
  IMP + L-aspartate + GTP = N(6)-(1,2-dicarboxyethyl)-AMP + GDP + phosphate + 2 H(+) [RHEA:15753]
Step 2 of 2: adenylosuccinate lyase (EC 4.3.2.2). Genes: HNR21_001296 (A0A7W3R7D9)
  N(6)-(1,2-dicarboxyethyl)-AMP = fumarate + AMP [RHEA:16853]
  (2S)-2-[5-amino-1-(5-phospho-beta-D-ribosyl)imidazole-4-carboxamido]succinate = 5-amino-1-(5-phospho-beta-D-ribosyl)imidazole-4-carboxamide + fumarate [RHEA:23920]

Pathway: AMP biosynthesis via de novo pathway (purine metabolism) in Thermomonospora cellulosilytica.
